Organism: Solanum tuberosum
Source: MapMan bin assignment (Mercator4 v7, UniTato)

Genes assigned to this bin (2):
- Soltu.DM.06G008340
- Soltu.DM.06G008350

MapMan bin: Vesicle trafficking > retrograde trafficking > protein retrieval and recycling > Retriever complex > CCC regulatory subcomplex > regulatory factor *(CCDC93)
Identifier: 22.2.4.2.4.2
Parent bin: Vesicle trafficking > retrograde trafficking > protein retrieval and recycling > Retriever complex > CCC regulatory subcomplex
